Organism: Corymbia citriodora

Inferred computationally, by protein orthology, from the curated rice pathway; names of forms and residue numbers follow that pathway's proteins.

Steps:

Step 1: Pyridoxal kinase
Inputs: ATP + PXL
Outputs: ADP + PXLP
Compartment: cytosol
Enzyme or catalyst: Homologues of pyridoxal kinase (LOC_OS12G40830.1), pyridoxal kinase activity (EC 2.7.1.35)
Where:
  PXL = pyridoxal
  PXLP = pyridoxal 5'-phosphate(2-)
  Homologues of pyridoxal kinase (LOC_OS12G40830.1) = any of gene-BT93_E2925, gene-BT93_F3274

Participating genes (2): gene-BT93_E2925, gene-BT93_F3274

Name of the pathway: Pyridoxamine anabolism
Plant Reactome R-CCI-1119303

Part of: Cofactor biosyntheses